Affinundibacterium cyanobacteriorum 20NA77.5
============================================

Carbohydrate-active enzymes of this genome, by CAZy family (locus or protein name [GenBank protein]).
Taxonomy ID: 3073561
Lineage: cellular organisms; Bacteria; Pseudomonadati; Pseudomonadota; Betaproteobacteria; Burkholderiales; Oxalobacteraceae; Affinundibacterium
Glycoside Hydrolases (GH) in 44 proteins; GlycosylTransferases (GT) in 26 proteins; Carbohydrate Esterases (CE) in 4 proteins; Carbohydrate-Binding Modules (CBM) in 10 proteins

GH1 (3): RF679_18630 [WMW80632.1]; RF679_18645 [WMW80635.1]; RF679_03470 [WMW81349.1]
GH2 (1): RF679_15480 [WMW80034.1]
GH3 (2): RF679_18640 [WMW80634.1]; RF679_12565 (NagZ) [WMW79478.1]
GH5 (1): RF679_18650 [WMW80636.1]
GH5+CBM6+CBM6 (1): RF679_07820 [WMW82180.1]
GH13 (6): RF679_13895 [WMW79738.1]; RF679_14010 [WMW79761.1]; RF679_13900 [WMW79739.1]; RF679_13960 [WMW79751.1]; RF679_13910 [WMW79741.1]; RF679_12760 [WMW79516.1]
GH13+CBM20 (1): RF679_13655 [WMW79691.1]
GH16 (1): RF679_18685 [WMW80641.1]
GH18 (1): RF679_16060 (fragment) [WMW80147.1]
GH20 (1): RF679_15485 [WMW80035.1]
GH23 (3): RF679_14725 [WMW79891.1]; RF679_10580 [WMW79106.1]; RF679_03980 [WMW81445.1]
GH23+CBM50 (1): RF679_13010 [WMW79565.1]
GH28 (2): RF679_13310 [WMW79623.1]; RF679_13295 [WMW82547.1]
GH28+CE8 (1): RF679_13300 [WMW79621.1]
GH31 (1): RF679_13955 [WMW79750.1]
GH31+CBM32+CBM51 (1): RF679_04405 [WMW81527.1]
GH35 (1): RF679_04320 [WMW81510.1]
GH47 (1): RF679_15425 [WMW80023.1]
GH63 (1): RF679_16970 (YgjK) [WMW80320.1]
GH65 (1): RF679_13915 [WMW79742.1]
GH73 (1): RF679_08725 (FlgJ) [WMW82343.1]
GH92 (2): RF679_15430 [WMW80024.1]; RF679_16210 [WMW80177.1]
GH103 (1): RF679_12035 (MltB) [WMW79377.1]
GH108 (1): RF679_01315 [WMW80935.1]
GH109 (2): RF679_18095 [WMW80529.1]; RF679_18085 (fragment) [WMW80527.1]
GH146 (1): RF679_05015 [WMW81641.1]
GHnc (2): RF679_09495 (MltG) [WMW78901.1]; RF679_02150 [WMW81096.1]
GT2 (3): RF679_01415 [WMW80955.1]; RF679_09455 [WMW82484.1]; RF679_11415 [WMW79256.1]
GT4 (3): RF679_02020 [WMW81070.1]; RF679_02025 [WMW81071.1]; RF679_02090 [WMW81084.1]
GT4+GT4 (2): RF679_02000 [WMW81066.1]; RF679_02050 [WMW81076.1]
GT9 (1): RF679_11440 (WaaC) [WMW79261.1]
GT19 (1): RF679_09240 (LpxB) [WMW82444.1]
GT28 (2): RF679_15140 (MurG) [WMW79969.1]; RF679_12215 [WMW79412.1]
GT30 (1): RF679_06445 (WaaA) [WMW81919.1]
GT41 (4): RF679_04555 [WMW81557.1]; RF679_08075 [WMW82227.1]; RF679_01030 [WMW80879.1]; RF679_07660 [WMW82151.1]
GT51 (4): RF679_17485 (PbpC) [WMW82574.1]; RF679_04085 [WMW81465.1]; RF679_02880 [WMW82594.1]; RF679_12470 (MtgA) [WMW79461.1]
GT83 (1): RF679_09465 [WMW82486.1]
GT104 (1): RF679_13075 (EarP) [WMW79578.1]
GT119 (1): RF679_02145 (RodA) [WMW81095.1]
GT136 (1): RF679_00720 [WMW80818.1]
GTnc (1): RF679_01750 [WMW81019.1]
CE9 (1): RF679_12590 (NagA) [WMW79482.1]
CE11 (1): RF679_15105 (LpxC) [WMW79963.1]
CE12 (1): RF679_13305 [WMW79622.1]
CBM5+GH18 (2): RF679_14940 [WMW79931.1]; RF679_14950 [WMW79933.1]
CBM5+GH19 (1): RF679_14945 [WMW79932.1]
CBM50 (2): RF679_10455 [WMW79082.1]; RF679_17835 [WMW80478.1]